IMP biosynthesis via de novo pathway in Saccharothrix saharensis

Class: Purine metabolism. Proteins placed by automatic annotation (unreviewed entries).

Sub-pathway: IMP from 5-formamido-1-(5-phospho-D-ribosyl)imidazole-4-carboxamide
Step 1 of 1: IMP cyclohydrolase (EC 3.5.4.10); phosphoribosylaminoimidazolecarboxamide formyltransferase (EC 2.1.2.3). Genes: purH (FHX81_5024, A0A543JIF4)
  IMP + H2O = 5-formamido-1-(5-phospho-D-ribosyl)imidazole-4-carboxamide [RHEA:18445]
  (6R)-10-formyltetrahydrofolate + 5-amino-1-(5-phospho-beta-D-ribosyl)imidazole-4-carboxamide = 5-formamido-1-(5-phospho-D-ribosyl)imidazole-4-carboxamide + (6S)-5,6,7,8-tetrahydrofolate [RHEA:22192]

Sub-pathway: N(1)-(5-phospho-D-ribosyl)glycinamide from 5-phospho-alpha-D-ribose 1-diphosphate
Step 1 of 2: amidophosphoribosyltransferase (EC 2.4.2.14). Genes: purF (FHX81_4606, A0A543JH88)
  5-phospho-beta-D-ribosylamine + L-glutamate + diphosphate = 5-phospho-alpha-D-ribose 1-diphosphate + L-glutamine + H2O [RHEA:14905]
Step 2 of 2: phosphoribosylamine--glycine ligase (EC 6.3.4.13). Genes: purD (FHX81_4556, A0A543JH50)
  5-phospho-beta-D-ribosylamine + glycine + ATP = N(1)-(5-phospho-beta-D-ribosyl)glycinamide + ADP + phosphate + H(+) [RHEA:17453]

Sub-pathway: N(2)-formyl-N(1)-(5-phospho-D-ribosyl)glycinamide from N(1)-(5-phospho-D-ribosyl)glycinamide (10-formyl THF route)
Step 1 of 1: phosphoribosylglycinamide formyltransferase 1 (EC 2.1.2.2). Genes: purN (FHX81_5023, A0A543JII2)
  N(1)-(5-phospho-beta-D-ribosyl)glycinamide + (6R)-10-formyltetrahydrofolate = N(2)-formyl-N(1)-(5-phospho-beta-D-ribosyl)glycinamide + (6S)-5,6,7,8-tetrahydrofolate + H(+) [RHEA:15053]

Sub-pathway: 5-amino-1-(5-phospho-D-ribosyl)imidazole from N(2)-formyl-N(1)-(5-phospho-D-ribosyl)glycinamide
Step 1 of 2: phosphoribosylformylglycinamidine synthase (EC 6.3.5.3). Genes: purL (FHX81_4584, A0A543JH68), purS (FHX81_4582, A0A543JH69)
  N(2)-formyl-N(1)-(5-phospho-beta-D-ribosyl)glycinamide + L-glutamine + ATP + H2O = 2-formamido-N(1)-(5-O-phospho-beta-D-ribosyl)acetamidine + L-glutamate + ADP + phosphate + H(+) [RHEA:17129]
Step 1 of 2: phosphoribosylformylglycinamidine synthase (EC 6.3.5.3); glutaminase (EC 3.5.1.2). Genes: purQ (FHX81_4583, A0A543JH97)
  N(2)-formyl-N(1)-(5-phospho-beta-D-ribosyl)glycinamide + L-glutamine + ATP + H2O = 2-formamido-N(1)-(5-O-phospho-beta-D-ribosyl)acetamidine + L-glutamate + ADP + phosphate + H(+) [RHEA:17129]
  L-glutamine + H2O = L-glutamate + NH4(+) [RHEA:15889]
Step 2 of 2: phosphoribosylformylglycinamidine cyclo-ligase (EC 6.3.3.1). Genes: purM (FHX81_4607, A0A543JHA0)
  2-formamido-N(1)-(5-O-phospho-beta-D-ribosyl)acetamidine + ATP = 5-amino-1-(5-phospho-beta-D-ribosyl)imidazole + ADP + phosphate + H(+) [RHEA:23032]

Sub-pathway: 5-amino-1-(5-phospho-D-ribosyl)imidazole-4-carboxylate from 5-amino-1-(5-phospho-D-ribosyl)imidazole (N5-CAIR route)
Step 1 of 2: 5-(carboxyamino)imidazole ribonucleotide synthase (EC 6.3.4.18). Genes: purK (FHX81_5177, A0A543JIV5)
  5-amino-1-(5-phospho-beta-D-ribosyl)imidazole + hydrogencarbonate + ATP = 5-carboxyamino-1-(5-phospho-D-ribosyl)imidazole + ADP + phosphate + 2 H(+) [RHEA:19317]
Step 2 of 2: 5-(carboxyamino)imidazole ribonucleotide mutase (EC 5.4.99.18). Genes: purE (FHX81_5178, A0A543JIT0)
  5-carboxyamino-1-(5-phospho-D-ribosyl)imidazole + H(+) = 5-amino-1-(5-phospho-D-ribosyl)imidazole-4-carboxylate [RHEA:13193]

Sub-pathway: 5-amino-1-(5-phospho-D-ribosyl)imidazole-4-carboxamide from 5-amino-1-(5-phospho-D-ribosyl)imidazole-4-carboxylate
Step 1 of 2: phosphoribosylaminoimidazolesuccinocarboxamide synthase (EC 6.3.2.6). Genes: purC (FHX81_4577, A0A543JH66)
  5-amino-1-(5-phospho-D-ribosyl)imidazole-4-carboxylate + L-aspartate + ATP = (2S)-2-[5-amino-1-(5-phospho-beta-D-ribosyl)imidazole-4-carboxamido]succinate + ADP + phosphate + 2 H(+) [RHEA:22628]
Step 2 of 2: adenylosuccinate lyase (EC 4.3.2.2). Genes: FHX81_4572 (A0A543JH56)
  (2S)-2-[5-amino-1-(5-phospho-beta-D-ribosyl)imidazole-4-carboxamido]succinate = 5-amino-1-(5-phospho-beta-D-ribosyl)imidazole-4-carboxamide + fumarate [RHEA:23920]
  N(6)-(1,2-dicarboxyethyl)-AMP = fumarate + AMP [RHEA:16853]

Sub-pathway: formate from 10-formyl-5,6,7,8-tetrahydrofolate
Step 1 of 1: formyltetrahydrofolate deformylase (EC 3.5.1.10). Genes: purU (FHX81_4718, A0A543JHS8)
  (6R)-10-formyltetrahydrofolate + H2O = (6S)-5,6,7,8-tetrahydrofolate + formate + H(+) [RHEA:19833]
